Organism: Physcomitrium patens
Source: MapMan bin assignment (MapMan 3, cosmoss V1.6)

Genes assigned to this bin (6):
Pp1s149_37V6.1, Pp1s30_297V6.1, Pp1s59_55V6.1, Pp1s59_55V6.2, Pp1s59_55V6.3, Pp1s82_160V6.1

MapMan bin: RNA > processing > degradation dicer
Identifier: 27.1.20
Parent bin: RNA > processing
